# Cell wall organisation > cellulose > cellulose-hemicellulose network assembly > regulatory protein (COB)

Organism: Beta vulgaris subsp. vulgaris
Source: MapMan bin assignment (MapMan store resource 534)

Genes assigned to this bin (9):
bv5_123900_rucq, bv4_091890_tcer, bv2_028010_uejs, bv3_048070_tuux, bv2_028020_grdy, bv2_028030_oayt, bv5_123890_gazh, bv4_090600_omxk, bv7_165020_jcfo

Identifier: 21.1.2.2
Parent bin: Cell wall organisation > cellulose > cellulose-hemicellulose network assembly
